A KEGG organism pathway
Organism: Mycoavidus cysteinexigens (Prokaryotes > Bacteria > Betaproteobacteria > Mycoavidus)
Projected from a reference pathway through KEGG orthologs, so not all of it need apply to this organism.

Reactions:
Succinate + Quinone => Fumarate + Hydroquinone. Quinone + Succinate <=> Hydroquinone + Fumarate (R02164, EC 1.3.5.1). Catalysed by succinate dehydrogenase flavoprotein subunit: MCB1EB_1868; succinate dehydrogenase iron-sulfur subunit: MCB1EB_1867; succinate dehydrogenase membrane anchor subunit: MCB1EB_1869.
Ubiquinone + NADH + H+ => Ubiquinol + NAD+. Ubiquinone + NADH + H+ + 4 H+ <=> Ubiquinol + NAD+ + 4 H+ (R11945, EC 7.1.1.2). Catalysed by NADH-quinone oxidoreductase subunit A: MCB1EB_1718; NADH-quinone oxidoreductase subunit B: MCB1EB_1717; NADH-quinone oxidoreductase subunit C: MCB1EB_1716; NADH-quinone oxidoreductase subunit D: MCB1EB_1715; NADH-quinone oxidoreductase subunit E: MCB1EB_1714; NADH-quinone oxidoreductase subunit F: MCB1EB_1713; NADH-quinone oxidoreductase subunit G: MCB1EB_1712; NADH-quinone oxidoreductase subunit H: MCB1EB_1711; NADH-quinone oxidoreductase subunit I: MCB1EB_1710; NADH-quinone oxidoreductase subunit J: MCB1EB_1709; NADH-quinone oxidoreductase subunit K: MCB1EB_1708; NADH-quinone oxidoreductase subunit L: MCB1EB_1707; NADH-quinone oxidoreductase subunit M: MCB1EB_1706; NADH-quinone oxidoreductase subunit N: MCB1EB_1705.

Other genes on the map:
MCB1EB_0972: NADH dehydrogenase [K03885; EC 1.6.5.9]
MCB1EB_0305: ubiquinol-cytochrome C reductase iron-sulfur subunit [K00411; EC 7.1.1.8]
MCB1EB_0306: cytochrome B subunit protein [K00412]
MCB1EB_0307: cytochrome C1 [K00413]
MCB1EB_2125: protoheme IX farnesyltransferase [K02257; EC 2.5.1.141]
MCB1EB_2130: cytochrome C oxidase subunit III [K02276; EC 7.1.1.9]
MCB1EB_2131: cytochrome C oxidase, subunit I [K02274; EC 7.1.1.9]
MCB1EB_2132: cytochrome C oxidase subunit II [K02275; EC 7.1.1.9]
MCB1EB_2126: heme o oxygenase [K02259; EC 1.17.99.9]
MCB1EB_2184: cytochrome Bd ubiquinol oxidase subunit I [K00425; EC 7.1.1.7]
MCB1EB_2185: cytochrome Bd ubiquinol oxidase, subunit II [K00426; EC 7.1.1.7]
MCB1EB_2278: cytochrome C, class I [K08738]
MCB1EB_0036: F0F1 ATP synthase subunit alpha [K02111; EC 7.1.2.2, 7.2.2.1]
MCB1EB_0038: F0F1 ATP synthase subunit beta [K02112; EC 7.1.2.2, 7.2.2.1]
MCB1EB_0037: F0F1 ATP synthase subunit gamma [K02115]
MCB1EB_0035: F0F1 ATP synthase subunit delta [K02113]
MCB1EB_0039: F0F1 ATP synthase subunit epsilon [K02114]
MCB1EB_0032: F0F1 ATP synthase subunit A [K02108]
MCB1EB_0034: F0F1 ATP synthase subunit B [K02109]
MCB1EB_0033: F0F1 ATP synthase subunit C [K02110]
MCB1EB_2162: inorganic pyrophosphatase [K01507; EC 3.6.1.1]

The pathway described above: Oxidative phosphorylation - Mycoavidus cysteinexigens
KEGG pathway mcys00190
Class: Metabolism > Energy metabolism

Modules complete in this genome:
NADH:quinone oxidoreductase, prokaryotes (M00144)
Cytochrome bc1 complex respiratory unit (M00151)
Cytochrome c oxidase, prokaryotes (M00155)
F-type ATPase, prokaryotes and chloroplasts (M00157)
